Sphingolipid metabolism in Strongylocentrotus purpuratus
Subsystem of Path2Models BMID000000141635, a genome-scale metabolic model of Strongylocentrotus purpuratus. It holds 30 reactions and 38 genes.
The model assigns no subsystems; reactions are grouped by the KEGG pathway of their KEGG reaction, so a group may be only a fragment of its pathway. Arrows are two-way because the pipeline did not curate directions.

- H2O + (2S,3R)-2-azaniumyl-3-hydroxyoctadecyl phosphate <-> sphinganine + phosphate in the intracellular. 3-sn-phosphatidate phosphohydrolase (EC 3.1.3.-, 3.1.3.4), encoded by LOC582069 or LOC576030.
- H2O + N-acyl-sphinganine <-> sphinganine + fatty acid anion in the intracellular. N-acylsphingosine amidohydrolase (EC 3.5.1.23), encoded by asah2 or asah1 or LOC593569 or LOC580598.
- H2O + N-acyl-4-hydroxysphinganine <-> fatty acid anion + 4-hydroxysphinganine in the intracellular. Phytoceramide amidohydrolase (EC 3.5.1.23), encoded by asah2 or asah1 or LOC593569 or LOC580598.
- N-acylsphingosine + H2O <-> sphingosine(1+) + fatty acid anion in the intracellular. N-Acylsphingosine amidohydrolase (EC 3.5.1.23), encoded by asah2 or asah1 or LOC593569 or acer2 or LOC580598.
- H(+) + N-acylsphingosine + CoA <-> sphingosine(1+) + acyl-CoA in the intracellular. acyl-CoA:sphingosine N-acyltransferase (EC 2.3.1.24), encoded by LOC582683 or cers1.
- H(+) + CoA + N-acyl-sphinganine <-> sphinganine + acyl-CoA in the intracellular. acyl-CoA:sphingosine N-acyltransferase (EC 2.3.1.24), encoded by LOC582683 or cers1.
- CoA + N-acyl-4-hydroxysphinganine <-> acyl-CoA + 4-hydroxysphinganine in the intracellular. acyl-CoA: phytosphingosine N-acyltransferase (EC 2.3.1.24), encoded by asah2 or asah1 or LOC593569 or LOC580598.
- H(+) + 3-dehydro-D-sphinganine + NADPH <-> sphinganine + NADP(+) in the intracellular. Sphinganine:NADP+ 3-oxidoreductase (EC 1.1.1.102), encoded by kdsr.
- H(+) + (2S,3R)-2-azaniumyl-3-hydroxyoctadecyl phosphate + ADP <-> ATP + sphinganine in the intracellular. ATP:sphinganine 1-phosphotransferase (EC 2.7.1.91), encoded by LOC580005.
- H2O + sphingosine 1-phosphate <-> sphingosine(1+) + phosphate in the intracellular. 3-sn-phosphatidate phosphohydrolase (EC 3.1.3.-, 3.1.3.4), encoded by LOC576030.
- H(+) + sphingosine 1-phosphate + ADP <-> sphingosine(1+) + ATP in the intracellular. ATP:sphingosine 1-phosphotransferase (EC 2.7.1.91), encoded by LOC580005.
- AH2 + dioxygen + N-acyl-sphinganine <-> N-acylsphingosine + 2 H2O + an oxidized electron acceptor in the intracellular. R06519 (EC 1.14.-.-), encoded by LOC587766.
- H2O + N-acyl-sphingosylphosphocholine <-> H(+) + N-acylsphingosine + choline phosphate in the intracellular. Sphingomyelin cholinephosphohydrolase (EC 3.1.4.12, 3.1.4.3), encoded by LOC576943 or LOC577518 or smpd4 or smpd2 or smpd1.
- H(+) + ADP + ceramide phosphate <-> N-acylsphingosine + ATP in the intracellular. ATP:ceramide 1-phosphotransferase (EC 2.7.1.138), encoded by cerk.
- H2O + ceramide phosphate <-> N-acylsphingosine + phosphate in the intracellular. 3-sn-phosphatidate phosphohydrolase (EC 3.1.3.-, 3.1.3.4), encoded by LOC576030.
- H2O + beta-D-glucosyl-(1<->1)-ceramide <-> N-acylsphingosine + D-glucopyranose in the intracellular. D-Glucosyl-N-acylsphingosine glucohydrolase (EC 3.2.1.45, 3.2.1.62), encoded by LOC100892921 or LOC592425 or LOC594677 or LOC592425 or LOC594677 or LOC591961.
- H(+) + UDP + beta-D-glucosyl-(1<->1)-ceramide <-> N-acylsphingosine + UDP-D-glucose(2-) in the intracellular. UDP-glucose:N-acylsphingosine D-glucosyltransferase (EC 2.4.1.80), encoded by LOC591961 or LOC100892921 or LOC592425 or LOC594677 or LOC592425 or LOC594677.
- H2O + D-galactosyl-N-acylsphingosine <-> N-acylsphingosine + D-galactopyranose in the intracellular. D-galactosyl-N-acylsphingosine galactohydrolase (EC 3.2.1.46, 3.2.1.62), encoded by LOC584869 or LOC584891.
- H(+) + CMP + N-acyl-sphingosylphosphocholine <-> N-acylsphingosine + CDP-choline(1-) in the intracellular. CDP-choline:N-acylsphingosine cholinephosphotransferase (EC 2.7.8.3), encoded by LOC576943 or LOC577518 or smpd4 or smpd2 or smpd1.
- N-acylsphingosine + a 1,2-diacyl-sn-glycero-3-phosphocholine <-> N-acyl-sphingosylphosphocholine + 1,2-diacyl-sn-glycerol in the intracellular. ceramide:phosphatidylcholine cholinephosphotransferase (EC 2.7.8.27, 2.7.8.3), encoded by LOC576943 or LOC577518 or smpd4 or smpd2 or smpd1.
- H(+) + UDP + D-galactosyl-N-acylsphingosine <-> N-acylsphingosine + UDP-alpha-D-galactose in the intracellular. UDP-galactose:N-acylsphingosine D-galactosyltransferase (EC 2.4.1.47), encoded by LOC584869 or LOC584891.
- H(+) + UDP + lactosyl-N-acylsphingosine <-> beta-D-glucosyl-(1<->1)-ceramide + UDP-alpha-D-galactose in the intracellular. UDP-galactose:beta-D-glucosyl-(1<->1)-ceramide beta-1,4-galactosyltransferase (EC 2.4.1.274, 2.4.1.275), encoded by LOC576438 or LOC587532.
- H2O + lactosyl-N-acylsphingosine <-> beta-D-glucosyl-(1<->1)-ceramide + D-galactopyranose in the intracellular. R06099 (EC 3.2.1.23), encoded by LOC587532 or LOC576438.
- H(+) + L-serine + palmitoyl-CoA <-> CoA + CO(2) + 3-dehydro-D-sphinganine in the intracellular. Palmitoyl-CoA:L-serine C-palmitoyltransferase (decarboxylating) (EC 2.3.1.50), encoded by LOC579033 or sptlc1.
- H2O + GM4 <-> H(+) + N-acetylneuraminate + D-galactosyl-N-acylsphingosine in the intracellular. Acylneuraminyl hydrolase (EC 3.2.1.18), encoded by LOC100890472 or LOC583431 or neu1.
- galactosylceramide sulfate + adenosine 3',5'-bisphosphate <-> 3'-phosphoadenosine-5'-phosphosulfate + D-galactosyl-N-acylsphingosine in the intracellular. 3'-Phosphoadenylylsulfate:galactosylceramide 3'-sulfotransferase (EC 2.8.2.11), encoded by LOC577607.
- 2 H(+) + D-galactosyl-N-acylsphingosine + sulfate <-> galactosylceramide sulfate + H2O in the intracellular. Sulfatide sulfohydrolase (EC 3.1.6.1, 3.1.6.8), encoded by LOC574839 or LOC583591 or LOC583611 or LOC592372 or LOC593966.
- lactosyl-N-acylsphingosine + 3'-phosphoadenosine-5'-phosphosulfate <-> adenosine 3',5'-bisphosphate + Digalactosylceramidesulfate in the intracellular. 3'-Phosphoadenylylsulfate:digalactosylceramide 3'-sulfotransferase (EC 2.8.2.11), encoded by LOC577607.
- (2S,3R)-2-azaniumyl-3-hydroxyoctadecyl phosphate <-> phosphoethanolamine + hexadecanal in the intracellular. Sphinganine-1-phosphate pamlmitaldehyde-lyase (EC 4.1.2.27), encoded by sgpl1.
- trans-hexadec-2-enal + phosphoethanolamine <-> sphingosine 1-phosphate in the intracellular. sphingosine-1-phosphate palmitaldehyde-lyase (phosphoethanolamine-forming) (EC 4.1.2.-, 4.1.2.27), encoded by sgpl1.